DTDP-L-rhamnose biosynthesis in Paenirhodobacter enshiensis

Class: Carbohydrate biosynthesis. Proteins placed by automatic annotation (unreviewed entries).

Member: dTDP-4-dehydrorhamnose 3,5-epimerase (EC 5.1.3.13). Genes: CG50_06125 (A0A086XSY6)
  dTDP-4-dehydro-6-deoxy-alpha-D-glucose = dTDP-4-dehydro-beta-L-rhamnose [RHEA:16969]
Member: dTDP-4-dehydrorhamnose reductase (EC 1.1.1.133). Genes: CG50_06140 (A0A086XSY9)
  dTDP-beta-L-rhamnose + NADP(+) = dTDP-4-dehydro-beta-L-rhamnose + NADPH + H(+) [RHEA:21796]
